Regulon: Jcr4S00803.60 targets (part 1 of 2)
Species: Jatropha curcas
Database: PlantRegMap
Method: promoter scan with the factor's binding motif, no further support

Genes with the motif in their promoter (3151):
Jcr4U30759.10, Jcr4U28893.20, Jcr4S00809.70, Jcr4S00987.30, Jcr4S16249.10, Jcr4S05105.10, Jcr4U31132.10, Jcr4S16768.10, Jcr4S24772.10, Jcr4S06985.20, Jcr4S01014.80, Jcr4S26164.10, Jcr4S00008.180, Jcr4S00512.70, Jcr4S08281.10, Jcr4S07733.10, Jcr4S08373.10, Jcr4S02850.10, Jcr4S06205.10, Jcr4U30756.20, Jcr4S04197.10, Jcr4S00137.160, Jcr4U31905.10, Jcr4S15589.10, Jcr4S00161.80,
Jcr4U34329.10, Jcr4U37988.10, Jcr4S26051.20, Jcr4S06240.10, Jcr4S01620.30, Jcr4S03566.10, Jcr4S02569.40, Jcr4S27373.20, Jcr4S13693.10, Jcr4S03254.20, Jcr4S28350.20, Jcr4S04354.20, Jcr4S05250.20, Jcr4U32380.10, Jcr4S11401.20, Jcr4S18951.10, Jcr4S06653.20, Jcr4S00898.60, Jcr4S01168.40, Jcr4S27329.10, Jcr4S04830.30, Jcr4S06068.40, Jcr4S28398.20, Jcr4S00686.90, Jcr4S02938.30,
Jcr4S08699.20, Jcr4S01414.80, Jcr4S14188.10, Jcr4S27146.20, Jcr4S00353.50, Jcr4S00670.30, Jcr4S04286.10, Jcr4S06703.10, Jcr4S16826.20, Jcr4S26169.20, Jcr4S00198.110, Jcr4S07720.20, Jcr4S23759.10, Jcr4S08551.10, Jcr4S16706.40, Jcr4S00605.40, Jcr4S01764.50, Jcr4S00170.40, Jcr4U33225.10, Jcr4S20229.20, Jcr4S21042.10, Jcr4U29528.10, Jcr4S13719.50, Jcr4S02674.60, Jcr4S06983.30,
Jcr4S20522.20, Jcr4S07152.20, Jcr4S05988.10, Jcr4S28077.10, Jcr4S05937.50, Jcr4S27794.20, Jcr4S28459.30, Jcr4S01166.40, Jcr4S00090.80, Jcr4S08058.30, Jcr4S11719.20, Jcr4S20825.30, Jcr4U35051.10, Jcr4S26922.20, Jcr4S14821.10, Jcr4S23876.10, Jcr4S06161.40, Jcr4S01183.20, Jcr4S21405.30, Jcr4S27087.20, Jcr4S02319.30, Jcr4S07025.10, Jcr4S03069.20, Jcr4S14702.10, Jcr4S13113.20,
Jcr4S00008.420, Jcr4S08203.40, Jcr4S09433.30, Jcr4S15889.20, Jcr4S14938.10, Jcr4S11225.10, Jcr4S23844.10, Jcr4S11456.10, Jcr4S16099.20, Jcr4S01709.10, Jcr4S09590.20, Jcr4S00862.20, Jcr4S26812.20, Jcr4S00028.20, Jcr4S00489.100, Jcr4S01529.20, Jcr4S01220.30, Jcr4U28941.40, Jcr4U28949.20, Jcr4S17004.10, Jcr4S06103.20, Jcr4S05754.20, Jcr4S06250.20, Jcr4S15516.10, Jcr4S20928.10,
Jcr4S00408.90, Jcr4S25079.10, Jcr4U34396.10, Jcr4S02245.50, Jcr4S13591.20, Jcr4S04163.20, Jcr4S19575.10, Jcr4S01580.20, Jcr4S27917.20, Jcr4S08352.20, Jcr4U31228.20, Jcr4S07994.20, Jcr4S00036.240, Jcr4S05316.30, Jcr4S02338.110, Jcr4S14993.10, Jcr4S00210.50, Jcr4S04981.10, Jcr4U31571.10, Jcr4S21836.10, Jcr4S16358.10, Jcr4U29613.10, Jcr4S16743.10, Jcr4S11507.30, Jcr4S09804.20,
Jcr4S03406.70, Jcr4S00053.10, Jcr4S00190.120, Jcr4S05579.40, Jcr4S02210.10, Jcr4S16298.10, Jcr4S04257.30, Jcr4U29370.10, Jcr4S03996.20, Jcr4S16615.60, Jcr4S26226.20, Jcr4U31005.50, Jcr4S21299.10, Jcr4S01381.10, Jcr4S00916.90, Jcr4S08165.20, Jcr4S13827.10, Jcr4S00862.30, Jcr4S13815.40, Jcr4S07079.20, Jcr4S03953.10, Jcr4U32151.10, Jcr4S21963.10, Jcr4S00710.10, Jcr4S07192.10,
Jcr4S01958.20, Jcr4S04273.20, Jcr4S00729.10, Jcr4S02261.60, Jcr4S00197.50, Jcr4S01666.50, Jcr4S00017.90, Jcr4S09717.20, Jcr4S07946.10, Jcr4S03746.40, Jcr4S20875.10, Jcr4S00555.50, Jcr4S04344.60, Jcr4S00135.140, Jcr4S13079.10, Jcr4S00216.10, Jcr4S25753.10, Jcr4S09855.10, Jcr4S00562.20, Jcr4S10768.10, Jcr4S13775.10, Jcr4S20866.10, Jcr4S09283.30, Jcr4S05779.10, Jcr4S19684.20,
Jcr4S02275.40, Jcr4S04553.30, Jcr4S15883.40, Jcr4U32623.10, Jcr4S00021.220, Jcr4S26415.10, Jcr4S10383.10, Jcr4S28424.10, Jcr4S25603.10, Jcr4S17047.20, Jcr4U28881.30, Jcr4U29710.10, Jcr4S11172.10, Jcr4S00574.60, Jcr4S03055.60, Jcr4S00822.50, Jcr4S03499.30, Jcr4S04890.10, Jcr4S02070.20, Jcr4S06258.60, Jcr4S03289.50, Jcr4S02542.20, Jcr4S01749.60, Jcr4S26828.20, Jcr4S08365.30,
Jcr4S20467.10, Jcr4S04776.10, Jcr4S26617.20, Jcr4S09396.10, Jcr4S16852.10, Jcr4S00240.210, Jcr4U29243.10, Jcr4S12990.10, Jcr4S16838.10, Jcr4S21298.10, Jcr4S03870.50, Jcr4S02566.20, Jcr4U28853.30, Jcr4S20311.10, Jcr4S09551.10, Jcr4S02510.20, Jcr4S09576.10, Jcr4S16926.20, Jcr4S04379.10, Jcr4U29918.10, Jcr4S00971.50, Jcr4S00736.160, Jcr4S04660.10, Jcr4S00720.60, Jcr4S05431.10,
Jcr4U34601.10, Jcr4S00113.80, Jcr4S18020.10, Jcr4U30074.10, Jcr4S20583.10, Jcr4S02483.10, Jcr4S00103.10, Jcr4S16601.40, Jcr4S25235.10, Jcr4S00100.140, Jcr4S06147.10, Jcr4S02665.30, Jcr4S23824.10, Jcr4S17014.30, Jcr4S15928.10, Jcr4S05767.10, Jcr4S00184.150, Jcr4S03182.20, Jcr4S01661.40, Jcr4S05824.20, Jcr4S00096.150, Jcr4S11589.10, Jcr4S08040.20, Jcr4S17024.10, Jcr4S06478.20,
Jcr4S16080.20, Jcr4S15928.20, Jcr4S19814.20, Jcr4S27409.10, Jcr4S28210.10, Jcr4S00011.10, Jcr4S05465.10, Jcr4S00632.10, Jcr4S02576.20, Jcr4S01732.20, Jcr4S06450.20, Jcr4S00080.110, Jcr4U33362.10, Jcr4S11886.30, Jcr4S13893.10, Jcr4S00982.90, Jcr4S07169.20, Jcr4S00300.150, Jcr4S00356.50, Jcr4S20635.20, Jcr4S26768.10, Jcr4S13643.30, Jcr4S26833.10, Jcr4S27921.10, Jcr4S04946.40,
Jcr4U37855.10, Jcr4S04810.20, Jcr4S07155.40, Jcr4U29207.10, Jcr4S00143.30, Jcr4U29249.10, Jcr4S08043.10, Jcr4S01221.60, Jcr4S09678.20, Jcr4S16560.70, Jcr4S20916.30, Jcr4S00976.20, Jcr4S00079.130, Jcr4S06315.40, Jcr4S00117.170, Jcr4S07823.20, Jcr4S04656.20, Jcr4S01096.70, Jcr4S09005.10, Jcr4S26680.10, Jcr4S07317.30, Jcr4S05036.40, Jcr4S01813.50, Jcr4S02351.40, Jcr4S10818.10,
Jcr4S27908.10, Jcr4S00017.220, Jcr4S15862.10, Jcr4S04382.10, Jcr4S07665.10, Jcr4S24580.10, Jcr4S03396.40, Jcr4S00472.140, Jcr4S26958.20, Jcr4S01101.90, Jcr4S20667.10, Jcr4S04166.40, Jcr4U35529.10, Jcr4S01495.10, Jcr4S02539.10, Jcr4S03483.10, Jcr4S01115.20, Jcr4S12536.10, Jcr4S26381.20, Jcr4S03714.10, Jcr4S01583.20, Jcr4S07860.20, Jcr4S21349.10, Jcr4S00982.130, Jcr4S07191.10,
Jcr4S04085.10, Jcr4S10156.10, Jcr4S02719.30, Jcr4S00108.230, Jcr4U28848.10, Jcr4S00745.10, Jcr4S00458.180, Jcr4S00686.80, Jcr4S06217.30, Jcr4S06794.10, Jcr4S09806.20, Jcr4S12182.10, Jcr4S00050.100, Jcr4S00042.10, Jcr4S07702.20, Jcr4S09864.10, Jcr4S03385.60, Jcr4S11602.30, Jcr4S05139.30, Jcr4S04447.30, Jcr4S00967.30, Jcr4S15212.20, Jcr4S00897.20, Jcr4U31180.20, Jcr4S24070.40,
Jcr4S03701.20, Jcr4U33232.10, Jcr4S16630.20, Jcr4S18226.20, Jcr4S03823.10, Jcr4S00298.80, Jcr4S02437.10, Jcr4S00408.20, Jcr4S17355.10, Jcr4U28941.10, Jcr4S07739.10, Jcr4S00167.130, Jcr4S20802.20, Jcr4S00090.40, Jcr4S26888.20, Jcr4S00903.10, Jcr4S04650.50, Jcr4S01183.60, Jcr4S03288.30, Jcr4S02869.40, Jcr4S01627.10, Jcr4S05662.40, Jcr4S16059.10, Jcr4S01708.10, Jcr4S28574.10,
Jcr4S00643.10, Jcr4S03597.10, Jcr4S16908.20, Jcr4S24442.10, Jcr4U29532.10, Jcr4S12654.10, Jcr4S25191.10, Jcr4S01290.20, Jcr4S00135.150, Jcr4S01774.60, Jcr4S13570.10, Jcr4S01676.50, Jcr4S07487.20, Jcr4S11831.10, Jcr4S04804.50, Jcr4S21033.20, Jcr4U29226.30, Jcr4S13199.10, Jcr4S02805.20, Jcr4S16328.10, Jcr4S21609.20, Jcr4U32639.10, Jcr4S00273.140, Jcr4U29517.10, Jcr4S21404.30,
Jcr4S02140.30, Jcr4S00014.120, Jcr4S01112.40, Jcr4S06639.20, Jcr4S00655.100, Jcr4S12728.20, Jcr4S07369.20, Jcr4S00273.110, Jcr4S00114.150, Jcr4S15863.10, Jcr4S05485.10, Jcr4S22017.20, Jcr4S19713.20, Jcr4S04709.20, Jcr4S06926.10, Jcr4S01772.100, Jcr4S02370.80, Jcr4S01019.10, Jcr4S00282.90, Jcr4S16722.10, Jcr4S03557.50, Jcr4S20093.10, Jcr4S11748.10, Jcr4S00449.20, Jcr4S00313.110,
Jcr4S00152.50, Jcr4S03613.20, Jcr4S03126.10, Jcr4S17693.10, Jcr4U38991.10, Jcr4S11093.20, Jcr4S16059.20, Jcr4S02521.40, Jcr4S05201.10, Jcr4S03985.10, Jcr4S06566.30, Jcr4S00011.120, Jcr4S08416.20, Jcr4S04757.10, Jcr4S03514.30, Jcr4S27235.10, Jcr4U28903.20, Jcr4S07942.10, Jcr4S04433.10, Jcr4S00077.80, Jcr4S28359.20, Jcr4S03009.20, Jcr4U28922.50, Jcr4S00631.80, Jcr4S00603.90,
Jcr4S00856.60, Jcr4S04854.20, Jcr4U33302.10, Jcr4S02765.10, Jcr4S00491.60, Jcr4S04275.10, Jcr4S01745.30, Jcr4S10779.10, Jcr4S26653.20, Jcr4U30532.20, Jcr4S03094.30, Jcr4S08123.30, Jcr4S00225.90, Jcr4S03055.40, Jcr4U34530.10, Jcr4S11332.10, Jcr4S27173.10, Jcr4S26164.30, Jcr4S08847.10, Jcr4S00491.70, Jcr4S27636.20, Jcr4U29202.10, Jcr4U29038.40, Jcr4S19982.40, Jcr4S00745.120,
Jcr4S05442.40, Jcr4U32664.10, Jcr4S00378.100, Jcr4S00729.70, Jcr4S04353.20, Jcr4S02848.30, Jcr4S01218.40, Jcr4S03105.10, Jcr4S00969.60, Jcr4U35770.10, Jcr4S00066.20, Jcr4S16470.10, Jcr4S19688.20, Jcr4S16047.20, Jcr4U33836.10, Jcr4U38027.10, Jcr4S01236.40, Jcr4S22017.10, Jcr4U29443.30, Jcr4S11242.10, Jcr4S02534.20, Jcr4S02966.10, Jcr4S13767.20, Jcr4S00681.50, Jcr4U28928.10,
Jcr4S07530.20, Jcr4S02824.20, Jcr4S05433.40, Jcr4S04994.20, Jcr4S16881.30, Jcr4S08234.10, Jcr4S20659.10, Jcr4U34936.10, Jcr4S07172.20, Jcr4U28840.10, Jcr4S19697.30, Jcr4U37814.10, Jcr4S06317.10, Jcr4S26238.10, Jcr4U34728.10, Jcr4S14296.10, Jcr4S01456.10, Jcr4S05415.10, Jcr4S03882.40, Jcr4S00461.60, Jcr4U34854.10, Jcr4U35575.10, Jcr4S05117.10, Jcr4S16556.10, Jcr4U30897.10,
Jcr4S01906.70, Jcr4S20536.40, Jcr4S10428.20, Jcr4S08099.20, Jcr4S16082.40, Jcr4S01796.20, Jcr4S18189.10, Jcr4S00328.30, Jcr4S10926.30, Jcr4S07191.20, Jcr4S04230.60, Jcr4S01310.70, Jcr4S05576.20, Jcr4S14729.20, Jcr4S03847.50, Jcr4S02840.40, Jcr4U29443.20, Jcr4S11445.10, Jcr4U38630.10, Jcr4S04739.20, Jcr4S04965.20, Jcr4S00284.90, Jcr4S02741.50, Jcr4S11130.10, Jcr4S18751.10,
Jcr4S01394.40, Jcr4S01549.10, Jcr4S02294.40, Jcr4S03163.10, Jcr4S19423.10, Jcr4S05622.30, Jcr4S10823.20, Jcr4U32014.10, Jcr4S13087.30, Jcr4S11591.50, Jcr4S06141.40, Jcr4S20140.10, Jcr4S26469.10, Jcr4S08631.20, Jcr4S03317.10, Jcr4S23487.10, Jcr4S04296.10, Jcr4S00940.20, Jcr4S00578.30, Jcr4S01217.70, Jcr4S02454.50, Jcr4S19025.10, Jcr4S08141.10, Jcr4U29665.10, Jcr4S20978.10,
Jcr4S14595.10, Jcr4S01666.120, Jcr4S10263.10, Jcr4S09472.10, Jcr4S06475.10, Jcr4S07220.20, Jcr4S25928.10, Jcr4S26316.10, Jcr4S04614.20, Jcr4S10164.10, Jcr4S08406.10, Jcr4S05906.20, Jcr4S02069.20, Jcr4S18557.10, Jcr4S19492.20, Jcr4S07331.50, Jcr4S06153.10, Jcr4U28823.10, Jcr4S03470.40, Jcr4S25880.10, Jcr4S02396.20, Jcr4U34659.10, Jcr4S00122.190, Jcr4U34089.10, Jcr4S10919.10,
Jcr4S00297.70, Jcr4S04481.20, Jcr4U28797.10, Jcr4S22963.20, Jcr4S02154.20, Jcr4S13775.30, Jcr4S06401.10, Jcr4S13751.10, Jcr4U29476.10, Jcr4S00717.70, Jcr4S12374.10, Jcr4S16085.10, Jcr4S26894.20, Jcr4S00502.90, Jcr4S08309.10, Jcr4S19238.10, Jcr4S25758.10, Jcr4S01568.40, Jcr4S03681.10, Jcr4S13005.10, Jcr4S16380.10, Jcr4S01398.40, Jcr4U36763.10, Jcr4S08207.20, Jcr4S00842.20,
Jcr4S07515.10, Jcr4S03841.30, Jcr4S09075.10, Jcr4S16474.10, Jcr4S11509.70, Jcr4U30668.10, Jcr4S00327.50, Jcr4S00409.60, Jcr4S00159.60, Jcr4S27392.20, Jcr4S07999.10, Jcr4S07308.30, Jcr4S09713.20, Jcr4S27372.20, Jcr4S05528.30, Jcr4S25644.20, Jcr4S15944.10, Jcr4S10104.10, Jcr4S04633.20, Jcr4S01070.20, Jcr4S26767.10, Jcr4S08267.40, Jcr4S02190.70, Jcr4S03892.50, Jcr4S20042.10,
Jcr4S07031.10, Jcr4S03337.10, Jcr4S06736.10, Jcr4S01663.10, Jcr4S26082.20, Jcr4U30655.20, Jcr4S00126.40, Jcr4S03627.20, Jcr4S28162.10, Jcr4S11112.10, Jcr4S00055.90, Jcr4S00378.90, Jcr4S03869.20, Jcr4S28063.10, Jcr4S01633.10, Jcr4S08097.20, Jcr4S06632.40, Jcr4S22749.10, Jcr4S00345.10, Jcr4S28039.10, Jcr4S03043.30, Jcr4S03193.40, Jcr4U31891.10, Jcr4S01500.30, Jcr4S03252.10,
Jcr4S04496.10, Jcr4S28608.10, Jcr4S01551.20, Jcr4S11042.30, Jcr4S04676.20, Jcr4S28413.10, Jcr4S19791.20, Jcr4U34994.10, Jcr4S16243.20, Jcr4S09376.20, Jcr4S01286.80, Jcr4S09369.20, Jcr4S04178.30, Jcr4S04462.70, Jcr4U29419.20, Jcr4S16387.30, Jcr4S24862.10, Jcr4S00737.80, Jcr4S11363.20, Jcr4U34546.10, Jcr4S13467.10, Jcr4S13807.20, Jcr4S09267.10, Jcr4S08273.20, Jcr4S01398.80,
Jcr4S22678.10, Jcr4S01652.30, Jcr4S20583.20, Jcr4S02558.40, Jcr4S20775.40, Jcr4U36357.10, Jcr4S26568.20, Jcr4U31502.10, Jcr4S06256.40, Jcr4S07265.20, Jcr4S00660.50, Jcr4S00003.250, Jcr4S11048.20, Jcr4S00021.330, Jcr4S09601.10, Jcr4S09373.30, Jcr4S13581.30, Jcr4S26812.10, Jcr4S11438.60, Jcr4S07975.30, Jcr4S01876.50, Jcr4S25797.20, Jcr4U31597.10, Jcr4S19466.10, Jcr4S01326.30,
Jcr4S03575.10, Jcr4S12791.10, Jcr4S03221.10, Jcr4S00308.10, Jcr4S00383.10, Jcr4U37489.10, Jcr4S13532.30, Jcr4U34547.10, Jcr4U28881.20, Jcr4S19160.10, Jcr4S21407.10, Jcr4S20895.10, Jcr4S11606.40, Jcr4S26003.20, Jcr4S09308.20, Jcr4S01391.10, Jcr4U30270.10, Jcr4S19623.10, Jcr4S19766.10, Jcr4S20737.60, Jcr4S07022.10, Jcr4S13778.20, Jcr4S01503.50, Jcr4S14235.10, Jcr4U28937.10,
Jcr4S03381.10, Jcr4S04583.10, Jcr4S02995.30, Jcr4S10077.10, Jcr4S01422.50, Jcr4S00221.40, Jcr4S02859.30, Jcr4U38313.10, Jcr4S04614.10, Jcr4S02065.40, Jcr4S21000.20, Jcr4S11447.20, Jcr4S02954.20, Jcr4S17249.10, Jcr4S21443.20, Jcr4S03311.10, Jcr4S03046.30, Jcr4S26914.20, Jcr4S05612.30, Jcr4S08020.20, Jcr4S02633.40, Jcr4S02024.50, Jcr4S07402.10, Jcr4S01376.40, Jcr4S27996.10,
Jcr4U38568.10, Jcr4S03044.70, Jcr4S00707.90, Jcr4U30733.10, Jcr4S19969.20, Jcr4S00409.80, Jcr4S07241.10, Jcr4S04650.10, Jcr4S24415.10, Jcr4S17047.10, Jcr4S10488.10, Jcr4S00004.140, Jcr4S04281.40, Jcr4U30006.20, Jcr4S06524.20, Jcr4S03682.10, Jcr4S05762.30, Jcr4S10106.10, Jcr4U38046.10, Jcr4S11461.30, Jcr4S21260.40, Jcr4S09205.10, Jcr4S00882.50, Jcr4U28958.10, Jcr4S00591.140,
Jcr4S00377.110, Jcr4S07151.40, Jcr4S20546.30, Jcr4S00421.40, Jcr4S04259.10, Jcr4S07091.10, Jcr4S18086.10, Jcr4S01664.10, Jcr4S11109.10, Jcr4U32843.10, Jcr4S26638.10, Jcr4S09414.10, Jcr4U33047.20, Jcr4S00067.180, Jcr4S02655.50, Jcr4S17589.10, Jcr4S17047.30, Jcr4U33420.10, Jcr4S16605.10, Jcr4S26127.10, Jcr4S06534.10, Jcr4S04090.10, Jcr4S26995.20, Jcr4S11009.10, Jcr4S02098.10,
Jcr4S04509.10, Jcr4S04281.30, Jcr4S09324.20, Jcr4S02106.40, Jcr4S06311.20, Jcr4S20341.30, Jcr4S11201.20, Jcr4S10963.70, Jcr4S28367.20, Jcr4S17027.10, Jcr4S02145.30, Jcr4S00520.50, Jcr4S00491.20, Jcr4S09686.50, Jcr4S08604.30, Jcr4S00770.60, Jcr4S03478.10, Jcr4S00090.90, Jcr4S17027.20, Jcr4S01319.20, Jcr4S25398.10, Jcr4S01869.70, Jcr4S12864.20, Jcr4S09460.10, Jcr4S09435.10,
Jcr4S18529.10, Jcr4S09929.10, Jcr4S02801.20, Jcr4S13547.30, Jcr4S11630.10, Jcr4S02041.30, Jcr4S13806.30, Jcr4S08838.10, Jcr4U32159.10, Jcr4S09728.50, Jcr4U29165.10, Jcr4S03478.50, Jcr4S13079.20, Jcr4S16111.10, Jcr4S19703.20, Jcr4S09689.20, Jcr4U29651.10, Jcr4S01141.30, Jcr4S09759.10, Jcr4U30507.30, Jcr4S02851.50, Jcr4S04872.30, Jcr4S17787.10, Jcr4S04081.30, Jcr4S10998.10,
Jcr4S03879.10, Jcr4S08552.20, Jcr4S15497.10, Jcr4S08357.30, Jcr4S11050.30, Jcr4S16348.10, Jcr4S03453.30, Jcr4S13141.20, Jcr4S09756.50, Jcr4S08558.10, Jcr4S23656.10, Jcr4S01938.20, Jcr4S12756.10, Jcr4S12776.10, Jcr4S02403.20, Jcr4S11178.20, Jcr4U28978.30, Jcr4S07681.10, Jcr4S11114.10, Jcr4S08314.30, Jcr4S16908.10, Jcr4S11491.30, Jcr4S01632.10, Jcr4U29044.10, Jcr4S20945.20,
Jcr4U32498.10, Jcr4S26765.10, Jcr4S20440.10, Jcr4S12254.20, Jcr4S03458.30, Jcr4S03255.20, Jcr4S04187.30, Jcr4U32356.10, Jcr4S07267.70, Jcr4S03260.10, Jcr4U32001.10, Jcr4S16460.10, Jcr4U31185.30, Jcr4S01650.110, Jcr4S08658.10, Jcr4S00127.30, Jcr4S08819.10, Jcr4S00592.60, Jcr4S04717.80, Jcr4S00232.80, Jcr4S00636.30, Jcr4S04005.10, Jcr4S01547.20, Jcr4S01523.40, Jcr4S11972.20,
Jcr4U29697.10, Jcr4S20415.20, Jcr4S16994.20, Jcr4S00750.40, Jcr4S01433.40, Jcr4S09806.30, Jcr4S00038.110, Jcr4S20834.10, Jcr4S20098.30, Jcr4S16739.30, Jcr4S01850.20, Jcr4S00449.60, Jcr4U30995.10, Jcr4S00108.60, Jcr4S11233.10, Jcr4S02510.30, Jcr4S05600.20, Jcr4U35729.10, Jcr4S28260.20, Jcr4U30004.10, Jcr4U29191.10, Jcr4S00277.30, Jcr4S03467.40, Jcr4S01660.20, Jcr4U29196.20,
Jcr4S02737.10, Jcr4S00233.70, Jcr4U34936.20, Jcr4S20743.10, Jcr4S08193.30, Jcr4S27925.20, Jcr4S21513.10, Jcr4S11591.40, Jcr4S03288.60, Jcr4S00232.40, Jcr4S05415.20, Jcr4S00529.100, Jcr4S12927.10, Jcr4S21535.10, Jcr4S03869.10, Jcr4S06972.30, Jcr4S15040.10, Jcr4S01730.50, Jcr4S00149.30, Jcr4S01119.30, Jcr4S20521.30, Jcr4S02247.20, Jcr4S03161.70, Jcr4S22448.10, Jcr4S16675.10,
Jcr4S00253.10, Jcr4U30777.10, Jcr4S04999.10, Jcr4S00715.60, Jcr4S07657.20, Jcr4S02275.50, Jcr4S21515.10, Jcr4S02652.100, Jcr4S06017.20, Jcr4S14027.10, Jcr4S01416.50, Jcr4S11844.20, Jcr4S21452.10, Jcr4S04866.10, Jcr4S00867.50, Jcr4S02291.40, Jcr4U32912.10, Jcr4S23559.10, Jcr4S16780.20, Jcr4U31082.40, Jcr4S20191.20, Jcr4S20032.40, Jcr4U32245.10, Jcr4S19207.10, Jcr4S02649.20,
Jcr4S02858.10, Jcr4S10516.10, Jcr4S27488.10, Jcr4S20926.20, Jcr4S04429.10, Jcr4U31082.30, Jcr4S01338.30, Jcr4S03310.10, Jcr4S00921.30, Jcr4S05989.50, Jcr4U30739.10, Jcr4S00096.70, Jcr4S12890.10, Jcr4S02571.30, Jcr4S00961.50, Jcr4S00455.60, Jcr4U33091.10, Jcr4S05032.10, Jcr4S20290.10, Jcr4S26626.30, Jcr4S16375.10, Jcr4S00040.60, Jcr4S00529.40, Jcr4S09873.20, Jcr4S05283.40,
Jcr4S00011.220, Jcr4S16086.20, Jcr4S26892.20, Jcr4S04150.40, Jcr4S04647.30, Jcr4S01230.40, Jcr4S27551.20, Jcr4U29883.20, Jcr4S06713.10, Jcr4S19857.10, Jcr4S17000.10, Jcr4S08060.10, Jcr4S12040.10, Jcr4U30174.10, Jcr4S16472.10, Jcr4S18378.20, Jcr4S08483.10, Jcr4S09486.20, Jcr4S20566.10, Jcr4U30589.10, Jcr4S11821.10, Jcr4U29499.10, Jcr4S26663.10, Jcr4S19769.20, Jcr4S00344.50,
Jcr4S19332.10, Jcr4S25527.10, Jcr4S28166.10, Jcr4S02250.20, Jcr4S01818.80, Jcr4S06378.10, Jcr4S13811.30, Jcr4U34965.10, Jcr4S20363.10, Jcr4S03452.40, Jcr4S01406.50, Jcr4S04410.10, Jcr4U28917.30, Jcr4S00752.60, Jcr4S16522.20, Jcr4S12648.10, Jcr4S06251.10, Jcr4S07023.40, Jcr4S16692.10, Jcr4S09313.10, Jcr4S08037.20, Jcr4S05298.10, Jcr4S01671.40, Jcr4S03483.20, Jcr4S07412.20,
Jcr4U31858.10, Jcr4S28294.20, Jcr4S05643.40, Jcr4S02288.50, Jcr4S16863.30, Jcr4U33693.10, Jcr4S09390.20, Jcr4S00464.40, Jcr4S00674.40, Jcr4S16055.10, Jcr4S27431.10, Jcr4S16062.20, Jcr4S07480.20, Jcr4S27709.10, Jcr4S16142.10, Jcr4S01796.50, Jcr4S00635.30, Jcr4S11495.10, Jcr4S04718.30, Jcr4S06062.20, Jcr4S11186.10, Jcr4S00011.110, Jcr4S07174.30, Jcr4S00148.20, Jcr4S00889.70,
Jcr4S24557.10, Jcr4S04233.20, Jcr4S04135.40, Jcr4S05417.10, Jcr4S24891.10, Jcr4S12966.20, Jcr4S06592.40, Jcr4S20525.10, Jcr4S17499.20, Jcr4S16034.20, Jcr4S00247.50, Jcr4S16605.20, Jcr4S14234.10, Jcr4S28452.20, Jcr4S16805.10, Jcr4S03882.20, Jcr4S21556.30, Jcr4S19588.10, Jcr4S01424.10, Jcr4U33334.10, Jcr4S28466.10, Jcr4U29495.10, Jcr4S13695.20, Jcr4U30967.10, Jcr4S19410.20,
Jcr4S08098.10, Jcr4S26565.40, Jcr4S00674.90, Jcr4S26407.40, Jcr4S09110.10, Jcr4S00128.150, Jcr4S22172.10, Jcr4S00103.70, Jcr4S16797.10, Jcr4S16560.50, Jcr4S11091.40, Jcr4S02983.10, Jcr4S02558.80, Jcr4U30993.20, Jcr4S00387.80, Jcr4S20654.20, Jcr4S03475.30, Jcr4S00782.30, Jcr4S24886.20, Jcr4S04458.20, Jcr4S21488.10, Jcr4S11366.10, Jcr4S00300.30, Jcr4U30813.20, Jcr4S20167.30,
Jcr4S02612.10, Jcr4S00326.40, Jcr4S08093.10, Jcr4S01003.40, Jcr4S00218.120, Jcr4S25652.10, Jcr4S09798.20, Jcr4S03448.30, Jcr4S10498.10, Jcr4S09158.30, Jcr4S26848.30, Jcr4S20746.10, Jcr4S26810.30, Jcr4S04450.40, Jcr4U31564.10, Jcr4S04362.40, Jcr4S02827.10, Jcr4S00578.90, Jcr4S00686.30, Jcr4S09175.20, Jcr4S18039.10, Jcr4S15979.10, Jcr4S04332.20, Jcr4U30291.10, Jcr4S16456.10,
Jcr4S01291.40, Jcr4S24671.10, Jcr4S28564.20, Jcr4S00844.10, Jcr4S01974.20, Jcr4S21465.30, Jcr4S00092.70, Jcr4S09622.50, Jcr4S00031.130, Jcr4S28561.10, Jcr4S12441.10, Jcr4S02632.50, Jcr4S10916.10, Jcr4S20078.10, Jcr4S03233.40, Jcr4S18314.10, Jcr4S21382.20, Jcr4S00601.60, Jcr4U31678.10, Jcr4S01527.40, Jcr4S03670.30, Jcr4S01173.10, Jcr4S02169.40, Jcr4S04913.40, Jcr4S00816.100,
Jcr4S06674.10, Jcr4S02822.20, Jcr4S05851.10, Jcr4S20338.20, Jcr4U29214.10, Jcr4S20675.10, Jcr4S07883.20, Jcr4U32520.10, Jcr4S08000.20, Jcr4S13352.30, Jcr4S11184.30, Jcr4U33491.10, Jcr4S06351.40, Jcr4S06098.20, Jcr4S03548.20, Jcr4S03384.70, Jcr4S25861.10, Jcr4S05522.50, Jcr4S19304.10, Jcr4S05226.20, Jcr4S09694.10, Jcr4S06379.20, Jcr4S07200.10, Jcr4S24230.10, Jcr4S03114.10,
Jcr4S07652.20, Jcr4S06721.10, Jcr4S09658.10, Jcr4S03618.20, Jcr4S05647.30, Jcr4S00215.110, Jcr4U29620.20, Jcr4S00579.20, Jcr4S25708.10, Jcr4U31362.10, Jcr4S11438.50, Jcr4S04309.30, Jcr4S26159.10, Jcr4S05372.20, Jcr4S11478.10, Jcr4S06575.10, Jcr4S07111.40, Jcr4S00072.110, Jcr4S01250.30, Jcr4S01247.30, Jcr4S09456.10, Jcr4S06822.10, Jcr4S00833.20, Jcr4S03043.60, Jcr4S04750.50,
Jcr4S16807.20, Jcr4S13851.30, Jcr4S00030.40, Jcr4U30517.10, Jcr4S06841.10, Jcr4S09210.50, Jcr4S02159.40, Jcr4S13778.30, Jcr4S26498.10, Jcr4U34369.10, Jcr4S13695.30, Jcr4S00909.100, Jcr4S04785.20, Jcr4U29105.10, Jcr4S04680.20, Jcr4S01858.30, Jcr4S12801.10, Jcr4S06326.10, Jcr4S21583.10, Jcr4S14475.20, Jcr4U30658.10, Jcr4U31937.10, Jcr4S13712.30, Jcr4S08110.20, Jcr4S06788.40,
Jcr4S05837.30, Jcr4S16317.10, Jcr4S15735.10, Jcr4S00703.10, Jcr4S03356.50, Jcr4S13174.10, Jcr4S20261.10, Jcr4U32913.10, Jcr4S01269.80, Jcr4S10793.30, Jcr4S13815.30, Jcr4S00328.100, Jcr4S28308.20, Jcr4S02954.10, Jcr4S13828.10, Jcr4S09110.20, Jcr4S00615.100, Jcr4S02780.20, Jcr4U32455.10, Jcr4S00194.10, Jcr4S00117.150, Jcr4S09715.30, Jcr4S00131.150, Jcr4U29031.30, Jcr4S09296.10,
Jcr4S03681.40, Jcr4S00020.10, Jcr4S00164.20, Jcr4U29030.10, Jcr4S09162.40, Jcr4U28760.10, Jcr4S13883.20, Jcr4S03006.10, Jcr4S15801.10, Jcr4S03804.20, Jcr4S03729.30, Jcr4S14674.20, Jcr4S08546.10, Jcr4S04437.20, Jcr4S20400.20, Jcr4S20365.20, Jcr4S03881.10, Jcr4S18671.20, Jcr4U28880.20, Jcr4U30996.10, Jcr4S04245.20, Jcr4S02595.10, Jcr4S08728.20, Jcr4S11618.20, Jcr4S00105.210,
Jcr4S20134.30, Jcr4S00424.90, Jcr4S04484.10, Jcr4S07091.20, Jcr4S09420.10, Jcr4U30696.10, Jcr4S07212.20, Jcr4S08218.20, Jcr4S03103.10, Jcr4S01585.20, Jcr4S05030.20, Jcr4S04315.10, Jcr4S05166.20, Jcr4S06889.20, Jcr4S02659.10, Jcr4S01994.50, Jcr4S12834.30, Jcr4S12232.10, Jcr4S03559.30, Jcr4S01823.40, Jcr4S15315.10, Jcr4S07278.50, Jcr4S03684.40, Jcr4S28087.10, Jcr4S07174.10,
Jcr4S24198.10, Jcr4S08221.20, Jcr4S06987.30, Jcr4S02748.30, Jcr4S00531.10, Jcr4S16087.10, Jcr4S26026.20, Jcr4S01276.90, Jcr4U29702.10, Jcr4U30318.20, Jcr4S00306.110, Jcr4S09099.10, Jcr4U29427.20, Jcr4S09599.20, Jcr4S06979.20, Jcr4U30814.10, Jcr4S21508.20, Jcr4S13029.30, Jcr4S16702.40, Jcr4S13487.10, Jcr4S00007.250, Jcr4S06965.10, Jcr4S00215.60, Jcr4S00803.80, Jcr4S17738.10,
Jcr4U29029.10, Jcr4S07351.30, Jcr4S18581.10, Jcr4S07561.20, Jcr4S27979.10, Jcr4S03847.10, Jcr4S00096.170, Jcr4U29356.10, Jcr4S15684.10, Jcr4S11083.30, Jcr4S02875.40, Jcr4S16969.20, Jcr4S06869.30, Jcr4U31880.10, Jcr4S03514.20, Jcr4S00686.60, Jcr4S00514.150, Jcr4S00126.90, Jcr4S01555.40, Jcr4S25603.20, Jcr4S00213.70, Jcr4S05309.10, Jcr4S09534.10, Jcr4S09370.30, Jcr4S28157.10,
Jcr4U33392.10, Jcr4S11233.30, Jcr4S13234.20, Jcr4S04088.20, Jcr4U31024.10, Jcr4S11491.20, Jcr4S15951.20, Jcr4S13025.10, Jcr4S00360.90, Jcr4S25659.20, Jcr4S15458.10, Jcr4S09709.30, Jcr4S02401.10, Jcr4S00263.40, Jcr4S00823.20, Jcr4S04993.40, Jcr4S02869.50, Jcr4S23097.10, Jcr4S00073.60, Jcr4S02329.50, Jcr4S25809.10, Jcr4S09249.10, Jcr4S06164.20, Jcr4S12738.20, Jcr4U31681.10,
Jcr4S11434.20, Jcr4S02370.90, Jcr4S13170.40, Jcr4S13934.10, Jcr4S02549.20, Jcr4S15065.10, Jcr4S00844.30, Jcr4S21137.10, Jcr4S00074.80, Jcr4S05254.10, Jcr4S01519.50, Jcr4S25921.20, Jcr4S00462.30, Jcr4S21177.10, Jcr4S15943.30, Jcr4S00386.70, Jcr4S26950.10, Jcr4S03394.10, Jcr4S16294.30, Jcr4S09589.20, Jcr4S24810.20, Jcr4S05587.20, Jcr4S00182.60, Jcr4S03499.20, Jcr4S27985.10,
Jcr4S27172.20, Jcr4S00721.40, Jcr4S12358.20, Jcr4S16027.20, Jcr4S00184.90, Jcr4S04732.50, Jcr4S13088.50, Jcr4S03291.20, Jcr4S02339.60, Jcr4S15930.10, Jcr4S08193.20, Jcr4U34300.10, Jcr4S01181.50, Jcr4S25987.20, Jcr4S07621.10, Jcr4S00123.30, Jcr4S03547.20, Jcr4U28892.20, Jcr4S28299.10, Jcr4S20172.10, Jcr4S00610.140, Jcr4S09352.50, Jcr4U28886.10, Jcr4S00685.50, Jcr4U30916.20,
Jcr4S00776.110, Jcr4S01810.30, Jcr4S03473.10, Jcr4S08180.10, Jcr4S11124.30, Jcr4S16897.20, Jcr4S03905.10, Jcr4S00891.50, Jcr4S00552.140, Jcr4S01180.60, Jcr4S16026.20, Jcr4S02999.20, Jcr4S11573.20, Jcr4S05451.40, Jcr4S03183.40, Jcr4U29628.10, Jcr4S00161.120, Jcr4S26914.10, Jcr4S03625.10, Jcr4S00167.110, Jcr4S04674.40, Jcr4S00005.120, Jcr4S23404.10, Jcr4S00273.120, Jcr4S13888.30,
Jcr4S20286.30, Jcr4S04504.20, Jcr4S01359.20, Jcr4S24174.10, Jcr4S19663.10, Jcr4S02110.70, Jcr4S02992.40, Jcr4S25539.10, Jcr4S00058.10, Jcr4S06845.30, Jcr4S04194.10, Jcr4S01774.40, Jcr4S13573.20, Jcr4S28536.10, Jcr4S00474.30, Jcr4S01853.40, Jcr4U29038.10, Jcr4S08875.10, Jcr4S26865.20, Jcr4S19533.10, Jcr4S11570.10, Jcr4S04107.30, Jcr4S13688.30, Jcr4S08365.40, Jcr4S01773.30,
Jcr4S05273.30, Jcr4S13609.10, Jcr4S04768.10, Jcr4S00307.30, Jcr4S01062.60, Jcr4S05139.20, Jcr4S12166.10, Jcr4S03388.70, Jcr4U31117.20, Jcr4U35820.20, Jcr4S08218.30, Jcr4S20807.10, Jcr4S07981.40, Jcr4S00402.60, Jcr4S09792.10, Jcr4S02701.20, Jcr4S07124.20, Jcr4S26797.10, Jcr4S07974.30, Jcr4S15880.30, Jcr4S00664.90, Jcr4S01808.30, Jcr4U30948.10, Jcr4S24407.10, Jcr4S02480.20
